A KEGG organism pathway
Organism: Brevundimonas intermedia (Prokaryotes > Bacteria > Alphaproteobacteria > Brevundimonas)
Projected from a reference pathway through KEGG orthologs, so not all of it need apply to this organism.
Only part of this genome's gene assignments is listed here.

## Reactions
- Phosphonoacetaldehyde => Acetaldehyde. Phosphonoacetaldehyde + H2O <=> Acetaldehyde + Orthophosphate (R00747, EC 3.11.1.1). Catalysed by phosphonoacetaldehyde hydrolase: phnX (ACETKC_06360).

Name of this pathway: Phosphonate and phosphinate metabolism - Brevundimonas intermedia
KEGG pathway bir00440
Class: Metabolism > Metabolism of other amino acids

Natural products containing carbon-phosphorous bonds, so-called C-P compounds, are derivatives of phosphonate and phosphinate with substitution of alkyl group for hydrogen of phosphorus-hydrogen bonds. C-P compounds have been found in many organisms, but only protists and bacteria, mostly Actinobacteria, have biosynthetic capacity. A common reaction in the biosynthetic pathway is C-P bond forming reaction from phosphoenolpyruvate (PEP) to phosphonopyruvate (PnPy) catalyzed by PEP phosphomutase. 2-Aminoethylphosphonate (AEP) is the most abundant C-P compound in the natural world. AEP derivatives include phosphonoprotein, phosphonoglycan, and phosphonolipid. Other known C-P compounds are bioactive substances used in medicine (antibiotics) and agriculture (herbicide) such as fosfomycin, FR-33289, rhizocticin, and bialaphos.
